Nucleotides and nucleic acids in Salimicrobium jeotgali MJ3
Subsystem of EMBL GEMs Salimicrobium jeotgali MJ3, a genome-scale metabolic model of Salimicrobium jeotgali MJ3. It holds 13 reactions and 8 genes.
The model file names no subsystems; reactions are grouped by the subsystem or pathway that their identifiers have in BiGG, VMH, KEGG or MetaCyc, so a group may be only a fragment of its pathway.

1. 3  nucleotidase  3  AMP (3NUCLE1), EC 3.1.3.6
   H2O + 3'-AMP -> Adenosine + Phosphate  (cytosol)
   Genes: WP_008586956.1

2. 3  nucleotidase  3  UMP (3NUCLE2), EC 3.1.3.6
   H2O + 3'-UMP -> Phosphate + Uridine  (cytosol)
   Genes: WP_008586956.1

3. 3  nucleotidase  3  cMP (3NUCLE3), EC 3.1.3.6
   H2O + 3'-cmp -> Cytidine + Phosphate  (cytosol)
   Genes: WP_008586956.1

4. 3  nucleotidase  guanosine 3  phosphate (3NUCLE4), EC 3.1.3.6
   H2O + 3'-GMP -> Guanosine + Phosphate  (cytosol)
   Genes: WP_008586956.1

5. Deoxycytidine kinase (ADADir), EC 2.7.1.145, 2.7.1.213, 2.7.1.74
   ATP + Deoxycytidine -> ADP + DCMP + H+  (cytosol)
   Genes: WP_008590245.1

6. Deoxyinosine kinase (DINSK)
   ATP + Deoxyinosine -> ADP + DIMP  (cytosol)
   Genes: WP_008590242.1

7. NAD kinase  GTP (NADK1), EC 2.7.1.23
   GTP + Nicotinamide adenine dinucleotide -> GDP + H+ + Nicotinamide adenine dinucleotide phosphate  (cytosol)
   Genes: WP_008590062.1

8. NAD kinase  dATP (NADK2), EC 2.7.1.23
   DATP + Nicotinamide adenine dinucleotide -> DADP + H+ + Nicotinamide adenine dinucleotide phosphate  (cytosol)
   Genes: WP_008590062.1

9. NAD kinase  dGTP (NADK3), EC 2.7.1.23
   DGTP + Nicotinamide adenine dinucleotide -> DGDP + H+ + Nicotinamide adenine dinucleotide phosphate  (cytosol)
   Genes: WP_008590062.1

10. NAD kinase  dCTP (NADK4), EC 2.7.1.23
   DCTP + Nicotinamide adenine dinucleotide -> DCDP + H+ + Nicotinamide adenine dinucleotide phosphate  (cytosol)
   Genes: WP_008590062.1

11. NAD kinase  dTTP (NADK5), EC 2.7.1.23
   DTTP + Nicotinamide adenine dinucleotide -> DTDP + H+ + Nicotinamide adenine dinucleotide phosphate  (cytosol)
   Genes: WP_008590062.1

12. Phosphoribosylformylglycinamidine synthase (PRFGS_1), EC 6.3.5.3
   ATP + N2-Formyl-N1-(5-phospho-D-ribosyl)glycinamide + L-Glutamine + H2O -> ADP + 2-(Formamido)-N1-(5-phospho-D-ribosyl)acetamidine + L-Glutamate + 2 H+ + Phosphate  (cytosol)
   Genes: WP_008588212.1 and WP_008588214.1 and WP_008588216.1

13. Phosphoribosylaminoimidazole synthetase (PRAIS_1), EC 6.3.3.1
   ATP + 2-(Formamido)-N1-(5-phospho-D-ribosyl)acetamidine -> ADP + 5-amino-1-(5-phospho-D-ribosyl)imidazole + H+ + Phosphate  (cytosol)
   Genes: WP_008588220.1

Genes: WP_008586956.1, WP_008590245.1, WP_008590242.1, WP_008590062.1, WP_008588220.1, WP_008588212.1, WP_008588214.1, WP_008588216.1